Organism: Mycolicibacterium sphagni. Proteins placed by automatic annotation (unreviewed entries).

Other members. Genes: CG716_12925 (A0A255DII4)

Pathway: protein glycosylation (protein modification) in Mycolicibacterium sphagni.
